Glutathione metabolism - Paenarthrobacter sp. GOM3
KEGG pathway pago00480
Organism: Paenarthrobacter sp. GOM3 (Prokaryotes > Bacteria > Actinomycetota > Paenarthrobacter)
Derived from the reference map by orthology, which does not show that the pathway is active here.
Class: Metabolism > Metabolism of other amino acids

[Reactions]
* L-Glutamate => gamma-L-Glutamyl-L-cysteine. ATP + L-Glutamate + L-Cysteine <=> ADP + Orthophosphate + gamma-L-Glutamyl-L-cysteine (R00894, EC 6.3.2.2). Catalysed by glutamate---cysteine ligase / carboxylate-amine ligase: IRJ34_01360, IRJ34_14435, IRJ34_18140.
* 5-Oxoproline => L-Glutamate. ATP + 5-Oxoproline + 2 H2O <=> ADP + Orthophosphate + L-Glutamate (R00251, EC 3.5.2.9). Catalysed by 5-oxoprolinase (ATP-hydrolysing) subunit A: IRJ34_00235, IRJ34_01615.
* Glutathione => Glutathione disulfide. Hydrogen peroxide + 2 Glutathione <=> Glutathione disulfide + 2 H2O (R00274, EC 1.11.1.9). Catalysed by glutathione peroxidase: IRJ34_02915.
* Glutathione => Cys-Gly + L-Glutamate. Glutathione + H2O <=> Cys-Gly + L-Glutamate (R00494, EC 3.4.19.13). Catalysed by gamma-glutamyltranspeptidase / glutathione hydrolase: ggt (IRJ34_17155).
* Cys-Gly => Glycine + L-Cysteine. Cys-Gly + H2O <=> L-Cysteine + Glycine (R00899, EC 3.4.11.1, 3.4.11.2). Catalysed by leucyl aminopeptidase: IRJ34_08795; aminopeptidase N: pepN (IRJ34_10765), pepN (IRJ34_12000).
* Glutathione + L-Amino acid => (5-L-Glutamyl)-L-amino acid + Cys-Gly. Glutathione + L-Amino acid <=> Cys-Gly + (5-L-Glutamyl)-L-amino acid (R01262, EC 2.3.2.2). Catalysed by gamma-glutamyltranspeptidase / glutathione hydrolase: ggt.
* R-S-Glutathione => R-S-Cysteinylglycine + L-Glutamate. R-S-Glutathione + H2O <=> R-S-Cysteinylglycine + L-Glutamate (R03916, EC 2.3.2.2). Catalysed by gamma-glutamyltranspeptidase / glutathione hydrolase: ggt.
* R-S-Cysteinylglycine => S-Substituted L-cysteine + Glycine. R-S-Cysteinylglycine + H2O <=> S-Substituted L-cysteine + Glycine (R04951, EC 3.4.11.1, 3.4.11.2). Catalysed by leucyl aminopeptidase: IRJ34_08795; aminopeptidase N: pepN.
* NADP+ => NADPH. Isocitrate + NADP+ <=> 2-Oxoglutarate + CO2 + NADPH + H+ (R00267, EC 1.1.1.42). Catalysed by isocitrate dehydrogenase: IRJ34_05810.
* NADP+ => NADPH. 6-Phospho-D-gluconate + NADP+ <=> D-Ribulose 5-phosphate + CO2 + NADPH + H+ (R01528, EC 1.1.1.44). Catalysed by 6-phosphogluconate dehydrogenase: gnd (IRJ34_00015), gndA (IRJ34_12155).
* NADP+ => NADPH. beta-D-Glucose 6-phosphate + NADP+ <=> D-Glucono-1,5-lactone 6-phosphate + NADPH + H+ (R02736, EC 1.1.1.363, 1.1.1.49). Catalysed by glucose-6-phosphate 1-dehydrogenase: zwf (IRJ34_10570), IRJ34_12355.

[Compounds on the reference map, across all species]
NADPH; NADP+; Acetyl-CoA; L-Glutamate; Glycine; Glutathione; Ascorbate; L-Ornithine; L-Cysteine; Glutathione disulfide; Putrescine; L-Amino acid; Spermidine; gamma-L-Glutamyl-L-cysteine; Spermine; RX; Cys-Gly; Cadaverine; 5-Oxoproline; Trypanothione; R-S-Glutathione; Trypanothione disulfide; Bis-gamma-glutamylcystine; (5-L-Glutamyl)-L-amino acid; Dehydroascorbate; S-Substituted L-cysteine; S-Substituted N-acetyl-L-cysteine; R-S-Cysteinylglycine; Glutathionylspermidine; Glutathionylspermine; Bis(glutathionyl)spermine; Bis(glutathionyl)spermine disulfide; Aminopropylcadaverine; Glutathionylaminopropylcadaverine; Homotrypanothione; Homotrypanothione disulfide; Tryparedoxin; Tryparedoxin disulfide

[Related pathways]
* Arginine biosynthesis; Alanine, aspartate and glutamate metabolism; Cysteine and methionine metabolism; Taurine and hypotaurine metabolism; Cyanoamino acid metabolism
